Type II secretion/Type IV pili in Litorivicinus lipolyticus IMCC 1097

Genome GCF_009650135.1 (Gammaproteobacteria); 17 of 27 orthologous groups present.

- FimT, Type IV pilus assembly protein FimT or FimU (COG4970): GH975_RS10075 (WP_153714834.1, 159 aa), GH975_RS10105 (WP_153714402.1, 178 aa), GH975_RS11750 (WP_153714703.1, 175 aa)
- GspD, Type II/type III secretion systems/type IV pilus secretin GspD/PulD/PilQ/YscC/InvG/EscC/HrcC,GspD/ SctC family (COG1450): GH975_RS06135 (WP_246164785.1, 595 aa)
- GspE, Type II secretion system/type IV pilus assembly ATPase GspE/PulE/PilB (COG2804): GH975_RS00415 (WP_153712602.1, 577 aa), GH975_RS10255 (WP_153714432.1, 565 aa)
- GspF, Type II secretion system/type IV pilus membrane platform protein GspF/PulF/PilC (COG1459): GH975_RS10260 (WP_153714433.1, 414 aa)
- GspM, Type II secretion system/type IV pilus alignment protein GspM/PulM/PilN (COG3166): GH975_RS12085 (WP_246164770.1, 101 aa)
- GspO, Type II secretion system/type IV prepilin peptidase GspO/PulO/PilD (COG1989): GH975_RS10265 (WP_153714434.1, 295 aa)
- ComE, Type II secretion system/DNA uptake membrane channel ComE/HofQ (COG4796): GH975_RS01610 (WP_153712831.1, 703 aa)
- PilO, Type II secretion system/type IV pilus alignment protein PilO (COG3167): GH975_RS01600 (WP_153712829.1, 198 aa)
- FimV, Type IV pilus assembly protein FimV (COG3170): GH975_RS03375 (WP_153713162.1, 600 aa), GH975_RS03785 (WP_153713240.1, 731 aa)
- PilA, Type IV pilus major pilin PilA (COG4969): GH975_RS10250 (WP_153714431.1, 132 aa)
- PilE, Type IV pilus minor pilin/pseudopilin PilE (COG4968): GH975_RS10080 (WP_153714397.1, 143 aa), GH975_RS11725 (WP_153714854.1, 152 aa), GH975_RS12275 (WP_153714430.1, 154 aa)
- PilF, Type IV pilus assembly pilotin PilF, contains TPR repeats (COG3063): GH975_RS03700 (WP_153713223.1, 250 aa), GH975_RS05835 (WP_153713623.1, 801 aa), GH975_RS05980 (WP_153713650.1, 338 aa), GH975_RS10660 (WP_153714507.1, 555 aa)
- PilT, Type IV pilus retraction ATPase PilT/PilU (COG2805): GH975_RS01120 (WP_153712738.1, 345 aa)
- PilV, Type IV pilus minor pilin/pseudopilin PilV (COG4967): GH975_RS10100 (WP_153714401.1, 150 aa), GH975_RS11745 (WP_153714702.1, 200 aa)
- PilW, Type IV pilus minor pilin/pseudopilin PilW (COG4966): GH975_RS10095 (WP_153714400.1, 339 aa), GH975_RS12200 (WP_153714701.1, 343 aa)
- PilX, Type IV pilus assembly protein PilX (COG4726): GH975_RS10090 (WP_153714399.1, 206 aa)
- PilY1, Type IV pilus tip-associated adhesin PilY1 (COG3419): GH975_RS10085 (WP_153714398.1, 1621 aa), GH975_RS11730 (WP_153714699.1, 1849 aa)
Not found in this genome: EpsS (COG6003), GspC (COG3031), GspL (COG4972), GspN (COG6001), GspO (COG2165), GspS (COG6002), PulJ (COG4795), PilJ (COG6004), PilX2 (COG6006), PilY2 (COG6005)
